L-arginine biosynthesis in Bergeyella zoohelcum ATCC 43767

Class: Amino-acid biosynthesis. Proteins placed by automatic annotation (unreviewed entries).

Sub-pathway: carbamoyl phosphate from bicarbonate
Step 1 of 1: carbamoyl-phosphate synthase (glutamine-hydrolyzing) (EC 6.3.5.5). Genes: carA (HMPREF9699_01569, K1MJ46)
  hydrogencarbonate + L-glutamine + 2 ATP + H2O = carbamoyl phosphate + L-glutamate + 2 ADP + phosphate + 2 H(+) [RHEA:18633]
  L-glutamine + H2O = L-glutamate + NH4(+) [RHEA:15889]
Step 1 of 1: carbamoyl-phosphate synthase (glutamine-hydrolyzing) (EC 6.3.5.5); carbamoyl-phosphate synthase (ammonia) (EC 6.3.4.16). Genes: carB (HMPREF9699_01232, K1MLG2)
  hydrogencarbonate + L-glutamine + 2 ATP + H2O = carbamoyl phosphate + L-glutamate + 2 ADP + phosphate + 2 H(+) [RHEA:18633]
  hydrogencarbonate + NH4(+) + 2 ATP = carbamoyl phosphate + 2 ADP + phosphate + 2 H(+) [RHEA:18029]
